Glycerol degradation via glycerol kinase pathway in Paraburkholderia acidiphila

Class: Polyol metabolism. Proteins placed by automatic annotation (unreviewed entries).

Sub-pathway: sn-glycerol 3-phosphate from glycerol
Step 1 of 1: glycerol kinase (EC 2.7.1.30). Genes: glpK (FAZ97_21185, A0A7Z2G9Q1)
  glycerol + ATP = sn-glycerol 3-phosphate + ADP + H(+) [RHEA:21644]
